Propanoate degradation in Propionibacterium australiense

Class: Organic acid metabolism. Proteins placed by automatic annotation (unreviewed entries).

Member: aconitate hydratase (EC 4.2.1.3). Genes: PROPAUS_2373 (A0A383S975)
  citrate = D-threo-isocitrate [RHEA:10336]
Member: 3-isopropylmalate dehydratase (EC 4.2.1.33). Genes: leuC (PROPAUS_0732, A0A383S547)
  (2R,3S)-3-isopropylmalate = (2S)-2-isopropylmalate [RHEA:32287]
